A KEGG organism pathway
Organism: Francisella marina (Prokaryotes > Bacteria > other Gammaproteobacteria > Francisella)
Projected from a reference pathway through KEGG orthologs, so not all of it need apply to this organism.

Reaction sequence 1
(1) Malonyl-[acyl-carrier protein] => Malonyl-[acp] methyl ester. S-Adenosyl-L-methionine + Malonyl-[acyl-carrier protein] <=> S-Adenosyl-L-homocysteine + Malonyl-[acp] methyl ester (R09543, EC 2.1.1.197). Catalysed by malonyl-CoA O-methyltransferase: F0R74_00645, F0R74_03555.
(2) Malonyl-[acp] methyl ester => 3-Ketoglutaryl-[acp] methyl ester. Malonyl-[acp] methyl ester + Malonyl-[acyl-carrier protein] <=> 3-Ketoglutaryl-[acp] methyl ester + CO2 + Acyl-carrier protein (R10115, EC 2.3.1.179, 2.3.1.41). Catalysed by 3-oxoacyl-[acyl-carrier-protein] synthase I: F0R74_06995; 3-oxoacyl-[acyl-carrier-protein] synthase II: fabF (F0R74_05490), F0R74_06980.
(3) 3-Ketoglutaryl-[acp] methyl ester => 3-Hydroxyglutaryl-[acp] methyl ester. 3-Ketoglutaryl-[acp] methyl ester + NADPH + H+ <=> 3-Hydroxyglutaryl-[acp] methyl ester + NADP+ (R10116, EC 1.1.1.100). Catalysed by 3-oxoacyl-[acyl-carrier protein] reductase: F0R74_03390, fabG (F0R74_05480), fabG (F0R74_06985).
(4) 3-Hydroxyglutaryl-[acp] methyl ester => Enoylglutaryl-[acp] methyl ester. 3-Hydroxyglutaryl-[acp] methyl ester <=> Enoylglutaryl-[acp] methyl ester + H2O (R10117, EC 4.2.1.59). Catalysed by 3-hydroxyacyl-[acyl-carrier-protein] dehydratase: fabZ (F0R74_06320), F0R74_07030.
(5) Enoylglutaryl-[acp] methyl ester => Glutaryl-[acp] methyl ester. Enoylglutaryl-[acp] methyl ester + NADPH + H+ <=> Glutaryl-[acp] methyl ester + NADP+ (R10118, EC 1.3.1.10). Catalysed by enoyl-[acyl-carrier protein] reductase I: F0R74_04895.
(6) Glutaryl-[acp] methyl ester => 3-Ketopimeloyl-[acp] methyl ester. Glutaryl-[acp] methyl ester + Malonyl-[acyl-carrier protein] <=> 3-Ketopimeloyl-[acp] methyl ester + CO2 + Acyl-carrier protein (R10119, EC 2.3.1.179, 2.3.1.41). Catalysed by 3-oxoacyl-[acyl-carrier-protein] synthase I: F0R74_06995; 3-oxoacyl-[acyl-carrier-protein] synthase II: fabF, F0R74_06980.
(7) 3-Ketopimeloyl-[acp] methyl ester => 3-Hydroxypimeloyl-[acp] methyl ester. 3-Ketopimeloyl-[acp] methyl ester + NADPH + H+ <=> 3-Hydroxypimeloyl-[acp] methyl ester + NADP+ (R10120, EC 1.1.1.100). Catalysed by 3-oxoacyl-[acyl-carrier protein] reductase: F0R74_03390, fabG.
(8) 3-Hydroxypimeloyl-[acp] methyl ester => Enoylpimeloyl-[acp] methyl ester. 3-Hydroxypimeloyl-[acp] methyl ester <=> Enoylpimeloyl-[acp] methyl ester + H2O (R10121, EC 4.2.1.59). Catalysed by 3-hydroxyacyl-[acyl-carrier-protein] dehydratase: fabZ, F0R74_07030.
(9) Enoylpimeloyl-[acp] methyl ester => Pimeloyl-[acyl-carrier protein] methyl ester. Enoylpimeloyl-[acp] methyl ester + NADPH + H+ <=> Pimeloyl-[acyl-carrier protein] methyl ester + NADP+ (R10122, EC 1.3.1.10). Catalysed by enoyl-[acyl-carrier protein] reductase I: F0R74_04895.
(10) Pimeloyl-[acyl-carrier protein] methyl ester => Pimeloyl-[acyl-carrier protein]. Pimeloyl-[acyl-carrier protein] methyl ester + H2O <=> Pimeloyl-[acyl-carrier protein] + Methanol (R09725, EC 3.1.1.85). Catalysed by pimeloyl-[acyl-carrier protein] methyl ester esterase: bioJ (F0R74_03530).

Reaction sequence 2
(1) Pimeloyl-[acyl-carrier protein] => 8-Amino-7-oxononanoate. Pimeloyl-[acyl-carrier protein] + L-Alanine <=> 8-Amino-7-oxononanoate + Acyl-carrier protein + CO2 (R10124, EC 2.3.1.47). Catalysed by 8-amino-7-oxononanoate synthase: F0R74_03550.
(2) New starting compound: Pimeloyl-CoA => 8-Amino-7-oxononanoate. Pimeloyl-CoA + L-Alanine <=> 8-Amino-7-oxononanoate + CoA + CO2 (R03210, EC 2.3.1.47). Catalysed by 8-amino-7-oxononanoate synthase: F0R74_03550.
(3) 8-Amino-7-oxononanoate => 7,8-Diaminononanoate. S-Adenosyl-L-methionine + 8-Amino-7-oxononanoate <=> S-Adenosyl-4-methylthio-2-oxobutanoate + 7,8-Diaminononanoate (R03231, EC 2.6.1.62). Catalysed by adenosylmethionine---8-amino-7-oxononanoate aminotransferase: bioA (F0R74_03540).
(4) 7,8-Diaminononanoate => Dethiobiotin. ATP + 7,8-Diaminononanoate + CO2 <=> ADP + Orthophosphate + Dethiobiotin (R03182, EC 6.3.3.3). Catalysed by dethiobiotin synthetase: bioD (F0R74_03560).
(5) Dethiobiotin => Biotin. Dethiobiotin + Sulfur donor + 2 S-Adenosyl-L-methionine + 2 e- + 2 H+ <=> Biotin + 2 L-Methionine + 2 5'-Deoxyadenosine (R01078, EC 2.8.1.6). Catalysed by biotin synthase: bioB (F0R74_03545).

Further reactions
  8-Amino-7-(carboxyamino)nonanoate => Dethiobiotin. 8-Amino-7-(carboxyamino)nonanoate + ATP <=> Dethiobiotin + ADP + Orthophosphate (R12934, EC 6.3.3.3). Catalysed by dethiobiotin synthetase: bioD.
  Biotin => Biotinyl-5'-AMP. ATP + Biotin <=> Diphosphate + Biotinyl-5'-AMP (R01074, EC 6.3.4.15). Catalysed by BirA family transcriptional regulator, biotin operon repressor / biotin---[acetyl-CoA-carboxylase] ligase: F0R74_01225, F0R74_03565.
  Biotinyl-5'-AMP => Holo-[carboxylase]. Biotinyl-5'-AMP + Apo-[carboxylase] <=> AMP + Holo-[carboxylase] (R05145, EC 6.3.4.15). Catalysed by BirA family transcriptional regulator, biotin operon repressor / biotin---[acetyl-CoA-carboxylase] ligase: F0R74_01225, F0R74_03565.

Name of this pathway: Biotin metabolism - Francisella marina
KEGG pathway fmi00780
Class: Metabolism > Metabolism of cofactors and vitamins

Modules complete in this genome
  Biotin biosynthesis, pimeloyl-ACP/CoA => biotin (M00123)
  Pimeloyl-ACP biosynthesis, BioC-BioH pathway, malonyl-ACP => pimeloyl-ACP (M00572)
